Pathway: Glycerolipid metabolism - Agrobacterium radiobacter
KEGG pathway arai00561
Organism: Agrobacterium radiobacter (Prokaryotes > Bacteria > Alphaproteobacteria > Agrobacterium)
Projected from a reference pathway through KEGG orthologs, so not all of it need apply to this organism.
Only part of this genome's gene assignments is listed here.
Class: Metabolism > Lipid metabolism

Reactions:
  Acyl-[acyl-carrier protein] => Acyl phosphate. Acyl-[acyl-carrier protein] + Orthophosphate <=> Acyl phosphate + Acyl-carrier protein (R12240, EC 2.3.1.274). Catalysed by phosphate acyltransferase: plsX (ACN9MK_04480).
